Pathway: Peptidoglycan biosynthesis - Rhizobium grahamii
KEGG pathway rgr00550
Organism: Rhizobium grahamii (Prokaryotes > Bacteria > Alphaproteobacteria > Rhizobium)
Projected from a reference pathway through KEGG orthologs, so not all of it need apply to this organism.
Class: Metabolism > Glycan biosynthesis and metabolism

Reactions:
- UDP-N-acetyl-alpha-D-glucosamine => UDP-N-acetyl-3-(1-carboxyvinyl)-D-glucosamine. Phosphoenolpyruvate + UDP-N-acetyl-alpha-D-glucosamine <=> UDP-N-acetyl-3-(1-carboxyvinyl)-D-glucosamine + Orthophosphate (R00660, EC 2.5.1.7). Catalysed by UDP-N-acetylglucosamine 1-carboxyvinyltransferase: murA (FZ934_00285).
- UDP-N-acetyl-3-(1-carboxyvinyl)-D-glucosamine => UDP-N-acetylmuramate. UDP-N-acetylmuramate + NAD+ <=> UDP-N-acetyl-3-(1-carboxyvinyl)-D-glucosamine + NADH + H+ (R03191, EC 1.3.1.98). Catalysed by UDP-N-acetylmuramate dehydrogenase: murB (FZ934_09255).
- UDP-N-acetylmuramate => UDP-N-acetylmuramoyl-L-alanine. ATP + UDP-N-acetylmuramate + L-Alanine <=> ADP + Orthophosphate + UDP-N-acetylmuramoyl-L-alanine (R03193, EC 6.3.2.8). Catalysed by UDP-N-acetylmuramate--alanine ligase: FZ934_09260.
- UDP-N-acetylmuramoyl-L-alanine => UDP-N-acetylmuramoyl-L-alanyl-D-glutamate. ATP + UDP-N-acetylmuramoyl-L-alanine + D-Glutamate <=> ADP + Orthophosphate + UDP-N-acetylmuramoyl-L-alanyl-D-glutamate (R02783, EC 6.3.2.9). Catalysed by UDP-N-acetylmuramoylalanine--D-glutamate ligase: FZ934_09275.
- UDP-N-acetylmuramoyl-L-alanyl-gamma-D-glutamyl-L-lysine + D-Alanyl-D-alanine => UDPMurNAc(oyl-L-Ala-D-gamma-Glu-L-Lys-D-Ala-D-Ala). ATP + UDP-N-acetylmuramoyl-L-alanyl-gamma-D-glutamyl-L-lysine + D-Alanyl-D-alanine <=> ADP + Orthophosphate + UDPMurNAc(oyl-L-Ala-D-gamma-Glu-L-Lys-D-Ala-D-Ala) (R04573, EC 6.3.2.10). Catalysed by UDP-N-acetylmuramoyl-tripeptide--D-alanyl-D-alanine ligase: FZ934_09285.
- UDPMurNAc(oyl-L-Ala-D-gamma-Glu-L-Lys-D-Ala-D-Ala) + di-trans,poly-cis-Undecaprenyl phosphate => MurAc(oyl-L-Ala-D-gamma-Glu-L-Lys-D-Ala-D-Ala)-diphospho-undecaprenol. UDPMurNAc(oyl-L-Ala-D-gamma-Glu-L-Lys-D-Ala-D-Ala) + di-trans,poly-cis-Undecaprenyl phosphate <=> UMP + MurAc(oyl-L-Ala-D-gamma-Glu-L-Lys-D-Ala-D-Ala)-diphospho-undecaprenol (R05629, EC 2.7.8.13). Catalysed by phospho-N-acetylmuramoyl-pentapeptide-transferase: FZ934_09280.
- MurAc(oyl-L-Ala-D-gamma-Glu-L-Lys-D-Ala-D-Ala)-diphospho-undecaprenol => Undecaprenyl-diphospho-N-acetylmuramoyl-(N-acetylglucosamine)-L-alanyl-gamma-D-glutamyl-L-lysyl-D-alanyl-D-alanine. MurAc(oyl-L-Ala-D-gamma-Glu-L-Lys-D-Ala-D-Ala)-diphospho-undecaprenol + UDP-N-acetyl-alpha-D-glucosamine <=> Undecaprenyl-diphospho-N-acetylmuramoyl-(N-acetylglucosamine)-L-alanyl-gamma-D-glutamyl-L-lysyl-D-alanyl-D-alanine + UDP (R05662, EC 2.4.1.227). Catalysed by UDP-N-acetylglucosamine--N-acetylmuramyl-(pentapeptide) pyrophosphoryl-undecaprenol N-acetylglucosamine transferase: murG (FZ934_09265).
- UDP-N-acetylmuramoyl-L-alanyl-D-glutamate => UDP-N-acetylmuramoyl-L-alanyl-gamma-D-glutamyl-meso-2,6-diaminopimelate. ATP + UDP-N-acetylmuramoyl-L-alanyl-D-glutamate + meso-2,6-Diaminoheptanedioate <=> ADP + Orthophosphate + UDP-N-acetylmuramoyl-L-alanyl-gamma-D-glutamyl-meso-2,6-diaminopimelate (R02788, EC 6.3.2.13). Catalysed by UDP-N-acetylmuramoyl-L-alanyl-D-glutamate--2,6-diaminopimelate ligase: FZ934_09290.
- UDP-N-acetylmuramoyl-L-alanyl-gamma-D-glutamyl-meso-2,6-diaminopimelate + D-Alanyl-D-alanine => UDP-N-acetylmuramoyl-L-alanyl-D-glutamyl-6-carboxy-L-lysyl-D-alanyl-D-alanine. ATP + UDP-N-acetylmuramoyl-L-alanyl-gamma-D-glutamyl-meso-2,6-diaminopimelate + D-Alanyl-D-alanine <=> ADP + Orthophosphate + UDP-N-acetylmuramoyl-L-alanyl-D-glutamyl-6-carboxy-L-lysyl-D-alanyl-D-alanine (R04617, EC 6.3.2.10). Catalysed by UDP-N-acetylmuramoyl-tripeptide--D-alanyl-D-alanine ligase: FZ934_09285.
- UDP-N-acetylmuramoyl-L-alanyl-D-glutamyl-6-carboxy-L-lysyl-D-alanyl-D-alanine + di-trans,poly-cis-Undecaprenyl phosphate => Undecaprenyl-diphospho-N-acetylmuramoyl-L-alanyl-D-glutamyl-meso-2,6-diaminopimeloyl-D-alanyl-D-alanine. UDP-N-acetylmuramoyl-L-alanyl-D-glutamyl-6-carboxy-L-lysyl-D-alanyl-D-alanine + di-trans,poly-cis-Undecaprenyl phosphate <=> UMP + Undecaprenyl-diphospho-N-acetylmuramoyl-L-alanyl-D-glutamyl-meso-2,6-diaminopimeloyl-D-alanyl-D-alanine (R05630, EC 2.7.8.13). Catalysed by phospho-N-acetylmuramoyl-pentapeptide-transferase: FZ934_09280.
- Undecaprenyl-diphospho-N-acetylmuramoyl-L-alanyl-D-glutamyl-meso-2,6-diaminopimeloyl-D-alanyl-D-alanine => Undecaprenyl-diphospho-N-acetylmuramoyl-(N-acetylglucosamine)-L-alanyl-D-glutamyl-meso-2,6-diaminopimeloyl-D-alanyl-D-alanine. Undecaprenyl-diphospho-N-acetylmuramoyl-L-alanyl-D-glutamyl-meso-2,6-diaminopimeloyl-D-alanyl-D-alanine + UDP-N-acetyl-alpha-D-glucosamine <=> Undecaprenyl-diphospho-N-acetylmuramoyl-(N-acetylglucosamine)-L-alanyl-D-glutamyl-meso-2,6-diaminopimeloyl-D-alanyl-D-alanine + UDP (R05032, EC 2.4.1.227). Catalysed by UDP-N-acetylglucosamine--N-acetylmuramyl-(pentapeptide) pyrophosphoryl-undecaprenol N-acetylglucosamine transferase: murG.
- UDP-N-acetyl-3-(1-carboxyvinyl)-D-glucosamine => UDP-N-acetylmuramate. UDP-N-acetylmuramate + NADP+ <=> UDP-N-acetyl-3-(1-carboxyvinyl)-D-glucosamine + NADPH + H+ (R03192, EC 1.3.1.98). Catalysed by UDP-N-acetylmuramate dehydrogenase: murB.
- D-Alanine <=> D-Alanyl-D-alanine. ATP + 2 D-Alanine <=> ADP + Orthophosphate + D-Alanyl-D-alanine (R01150, EC 6.3.2.4). Catalysed by D-alanine-D-alanine ligase: FZ934_14755.
- trans,trans-Farnesyl diphosphate => di-trans,poly-cis-Undecaprenyl diphosphate. trans,trans-Farnesyl diphosphate + 8 Isopentenyl diphosphate <=> di-trans,poly-cis-Undecaprenyl diphosphate + 8 Diphosphate (R06447, EC 2.5.1.31). Catalysed by undecaprenyl diphosphate synthase: FZ934_05995.
- di-trans,poly-cis-Undecaprenyl diphosphate => di-trans,poly-cis-Undecaprenyl phosphate. di-trans,poly-cis-Undecaprenyl diphosphate + H2O <=> di-trans,poly-cis-Undecaprenyl phosphate + Orthophosphate (R05627, EC 3.6.1.27). Catalysed by undecaprenyl-diphosphatase: FZ934_18035.

Other genes on the map:
- mtgA (FZ934_15775): monofunctional biosynthetic peptidoglycan transglycosylase [K03814; EC 2.4.99.28]
- FZ934_02950: penicillin-binding protein [K05366; EC 2.4.99.28, 3.4.16.4]
- FZ934_04390: penicillin-binding protein 1A [K05366; EC 2.4.99.28, 3.4.16.4]
- FZ934_17715: penicillin-binding protein [K05366; EC 2.4.99.28, 3.4.16.4]
- pbpC (FZ934_19675): penicillin-binding protein 1C [K05367; EC 2.4.99.28]
- FZ934_09295: penicillin-binding protein 2 [K03587; EC 3.4.16.4]
- FZ934_01775: D-alanyl-D-alanine carboxypeptidase [K07258; EC 3.4.16.4]
- FZ934_06395: D-alanyl-D-alanine carboxypeptidase [K07258; EC 3.4.16.4]
- FZ934_06650: D-alanyl-D-alanine carboxypeptidase [K07258; EC 3.4.16.4]
